A KEGG organism pathway
Organism: Streptomyces microflavus (Prokaryotes > Bacteria > Actinomycetota > Streptomyces)
The steps and any description are KEGG's general ones. This genome's genes are matched to them by orthology.

Reaction sequence 1
1) Acetyl-CoA <=> Acetyl phosphate. Acetyl-CoA + Orthophosphate <=> CoA + Acetyl phosphate (R00230, EC 2.3.1.8). Catalysed by phosphate acetyltransferase: SFUL_5228.
2) Acetyl phosphate <=> Acetate. ATP + Acetate <=> ADP + Acetyl phosphate (R00315, EC 2.7.2.1). Catalysed by acetate kinase: SFUL_5227.

Further reactions
  L-Cysteate => Taurine. L-Cysteate <=> Taurine + CO2 (R01682, EC 4.1.1.15). Catalysed by glutamate decarboxylase: SFUL_3078.
  2-Oxoglutarate + Taurine => L-Glutamate + Sulfoacetaldehyde. Taurine + 2-Oxoglutarate <=> Sulfoacetaldehyde + L-Glutamate (R01684, EC 2.6.1.55). Catalysed by taurine---2-oxoglutarate transaminase: SFUL_3232.
  L-Glutamate => 2-Oxoglutarate. L-Glutamate + NAD+ + H2O <=> 2-Oxoglutarate + Ammonia + NADH + H+ (R00243, EC 1.4.1.2). Catalysed by glutamate dehydrogenase: SFUL_2594.
  Taurine => 5-L-Glutamyl-taurine. (5-L-Glutamyl)-peptide + Taurine <=> Peptide + 5-L-Glutamyl-taurine (R01687, EC 2.3.2.2). Catalysed by gamma-glutamyltranspeptidase / glutathione hydrolase: SFUL_6238.
  Taurine => Aminoacetaldehyde + Sulfite. Taurine + 2-Oxoglutarate + Oxygen <=> Sulfite + Aminoacetaldehyde + Succinate + CO2 (R05320, EC 1.14.11.17). Catalysed by taurine dioxygenase: SFUL_4359.
  L-Alanine <=> Pyruvate. L-Alanine + NAD+ + H2O <=> Pyruvate + Ammonia + NADH + H+ (R00396, EC 1.4.1.1). Catalysed by alanine dehydrogenase: SFUL_1326.
  3-Sulfino-L-alanine => Hypotaurine. 3-Sulfino-L-alanine <=> Hypotaurine + CO2 (R02466, EC 4.1.1.15). Catalysed by glutamate decarboxylase: SFUL_3078.

Name of this pathway: Taurine and hypotaurine metabolism - Streptomyces microflavus
KEGG pathway sfi00430
Class: Metabolism > Metabolism of other amino acids

Modules complete in this genome
  Phosphate acetyltransferase-acetate kinase pathway, acetyl-CoA => acetate (M00579)
